Organism: Beta vulgaris subsp. vulgaris
Source: MapMan bin assignment (MapMan store resource 534)

Genes assigned to this bin (4):
bv2_030960_kagn, bv2_041690_josd, bv4_073690_gzoz, bv4_073700_zcfz

MapMan bin: Protein modification > glycosylation > O-linked glycosylation > hydroxyproline O-linked glycosylation > hydroxyproline-O-arabinosyltransferase (HPAT)
Identifier: 18.1.2.1.1
Parent bin: Protein modification > glycosylation > O-linked glycosylation > hydroxyproline O-linked glycosylation
